A pathway in Bos taurus.

How the pathway is wired (the order is not curated; it follows the arrows of the diagram):
1. Superantigen (SEB) leads to TRAJ10:CD3D:TRBJ1-4 complex
2. TRAJ10:CD3D:TRBJ1-4 complex leads to ZAP70
3. ZAP70 leads to AHSA1
4. ZAP70 leads to LAT
5. ZAP70 leads to LCP2
6. LAT leads to GRAP2
7. LAT leads to GRB2
8. LAT leads to PLCG1
9. GRAP2 -- LCP2
10. LCP2 -- NCK1
11. LCP2 leads to ITK
12. NCK1 leads to PAK1
13. ITK leads to PLCG1
14. PLCG1 leads to IP3
15. PLCG1 leads to DAG1
16. IP3 leads to Calcium
17. Calcium leads to Calcium:Calmodulin complex
18. Calcium:Calmodulin complex leads to CHP1
19. CHP1 leads to NFATC2
20. NFATC2 leads to Proliferation, differentiation, immune response [nucleus]
21. DAG1 leads to PRKCQ
22. PRKCQ leads to MALT1:CARD11:BCL10 complex
23. PRKCQ leads to MAP3K7
24. MALT1:CARD11:BCL10 complex leads to IKBKG:IKBKB:CHUK complex
25. IKBKG:IKBKB:CHUK complex leads to NFKBIA:NFKB1 complex
26. NFKBIA:NFKB1 complex leads to Proliferation, differentiation, immune response [nucleus]
27. MAP3K7 leads to MAP2K7
28. MAP2K7 leads to MAPK9
29. MAPK9 leads to JUN [nucleus]
30. JUN [nucleus] leads to DNA [nucleus]
31. DNA [nucleus] -> (TNF, IL2, IL4, IL10, IFNG, IL5, CSF2, CDK4) (transcription/translation)
32. GRB2 leads to SOS1
33. SOS1 leads to RRAS:GRP1 complex
34. RRAS:GRP1 complex leads to RRAS
35. RRAS leads to RAF1
36. RAF1 leads to MAP2K2:MAP2K1 complex
37. MAP2K2:MAP2K1 complex leads to JUN:FOS complex
38. JUN:FOS complex leads to MAPK3
39. MAPK3 leads to JUN [nucleus]
40. CD8A:CD4 complex leads to LCK
41. LCK leads to ZAP70
42. PDCD1 leads to PTPN6
43. PTPN6 leads to ZAP70
44. CTLA4 leads to PTPN6
45. PTPRC leads to FYN
46. PTPRC leads to LCK
47. CD28 leads to PIP3
48. CD28 leads to GRB2
49. PIP3 leads to PDK1
50. PIP3 leads to AKT1
51. PDK1 leads to AKT1
52. AKT1 leads to MAP3K8
53. AKT1 inhibits GSK3B
54. MAP3K8 leads to MAP3K14
55. MAP3K14 leads to IKBKG
56. GSK3B inhibits NFATC2
57. ICOS leads to PIK3CA
58. PIK3CA leads to PIP3
59. DLG1 -- AHSA1
60. CBL inhibits FYN
61. CBL inhibits LCK
62. CBL inhibits ZAP70
63. CALM1 leads to Calcium:Calmodulin complex

Also drawn, without a connecting line: CD40LG

Members (62): DAG1, PTPN6, PLCG1, NFKBIA, PRKCQ, RAF1, TNF, IL2, GRB2, NCK1, MAP3K14, PTPRC, RRAS, LCP2, CBL, MAP3K8, AKT1, JUN, CHP1, GRAP2, IL4, DLG1, IKBKG, CALM1, MAPK3, MAP2K2, MAP2K1, IKBKB, CD8A, LAT, IL10, MALT1, PDK1, FYN, PIK3CA, LCK, CTLA4, MAP2K7, CD3D, AHSA1, NFKB1, CD40LG, MAPK9, ITK, IFNG, CD4, CARD11, PDCD1, IL5, BCL10, FOS, PAK1, CSF2, GSK3B, SOS1, CD28, MAP3K7, CDK4, ICOS, NFATC2, ZAP70, CHUK

Compounds: PIP3 (HMDB0010147), IP3 (PubChem-compound 439456), Calcium (HMDB0000464)

Pathway name: T-cell antigen receptor (TCR) pathway during Staphylococcus aureus infection
Bos taurus pathway, WikiPathways WP3863
This pathway was inferred from Homo sapiens pathway WP3863.gpml (WP3863_r127932) with a 94.0% conversion rate.
Classified as: toxic shock syndrome; immune response pathway; T cell; infectious disease pathway

This pathway is based on Figure 4 of "A Model of an Integrated Immune System Pathway in Homo sapiens and Its Interaction with Superantigen Producing Expression Regulatory Pathway in Staphylococcus aureus: Comparing Behavior of Pathogen Perturbed and Unperturbed Pathway"(see bibliography). The pathway displays the T-cell receptors of homo sapiens when infected with the disease Staphylococcus Enterotoxin B. The binding of a superantigen to the T cell receptor results in a protein signaling pathway resulting in cell proliferation, differentiation, and immune response due to altered DNA expression. SEB refers to Staphylococcal Enterotoxin B.

Diagram labels: Nucleus
Notes on components:
- DAG1: Dag Not Specified
- NFKBIA: Ikb Not Specified
- CD8A: CD8 Not Specified
- CD3D: CD3 Not Specified
- NFATC2: General Name for Transcription Factors
References:
- Tomar N et al. (2013) A model of an integrated immune system pathway in Homo sapiens and its interaction with superantigen producing expression regulatory pathway in Staphylococcus aureus: comparing behavior of pathogen perturbed and unperturbed pathway. PLoS One. PMID 24324645